putrescine biosynthesis IV

Organism: Brachypodium distachyon
Source: BrachyCyc Gramene table (computationally predicted pathway/genome database)

Identifier: PWY-6305
Synonyms: putrescine biosynthesis in plants; ODC and ADC putrescine biosynthesis
Pathway class: Putrescine Biosynthesis
Evidence in the reference record: computational

Summary (from the reference record of this pathway):
This pathway produces the polyamine putrescine. This metabolite like other polyamines is cationic and may be involved in interactions with proteins, DNA and RNA molecules. It particpates in the developmental and physiological functions as well as in aiding regulatory processes. In plants polyamines are also known to be stress molecules [PMID 16531054]. The biosynthesis of putrescine in plants occurs via either the ornithine decarboxylase or arginine decarboxylase route, sometimes by both, unlike putrescine biosynthesis in microbes, where either one of these routes are exclusively followed. The pathway depicted here is one where the two routes are connected in plants. In tobacco, putrescine is a precursor of nicotine which is a powerful anti-herbivore toxin. Nicotine is induced by wounding or by elicitation by methyljasmonate treatment. The enzymes of this pathway are recruited during stress and characterized by high transcript accumulation during the stress periods [PMID 15322128]. Polyamines also accumulate in plant organs as conjugates of hydrocinnamate, formed by an amide bond. The polyamines are stored in organs in any one predominant form of the conjugated putrescine [PMID 8660289].

Steps:
1. L-arginine + H+ => agmatine + CO2 (EC 4.1.1.19; ARGDECARBOX-RXN; location: periplasm (sensu Gram-negative Bacteria), cytosol)
   enzyme: unnamed (annotated "arginine catabolic process"), encoded by BRADI1G50067
2. H2O + L-arginine => urea + L-ornithine (EC 3.5.3.1; ARGINASE-RXN)
   enzyme: hydrolase activity, acting on carbon-nitrogen (but not peptide) bonds, in linear amidines, encoded by BRADI5G02160
3. L-ornithine + H+ => putrescine + CO2 (EC 4.1.1.17; ORNDECARBOX-RXN)
   no enzyme is linked to this step in the database
4. agmatine + H2O => putrescine + urea (EC 3.5.3.11; AGMATIN-RXN)
   enzyme: hydrolase activity, acting on carbon-nitrogen (but not peptide) bonds, in linear amidines, encoded by BRADI5G02160
   follows step 1

Genes (2): BRADI1G50067, BRADI5G02160
